Nitrogen metabolism - Cheilinus undulatus (humphead wrasse)
KEGG pathway cud00910
Organism: Cheilinus undulatus (humphead wrasse) (Eukaryotes > Animals > Fishes > other Teleostei)
Projected from a reference pathway through KEGG orthologs, so not all of it need apply to this organism.
Class: Metabolism > Energy metabolism

Reactions
- Ammonia => Carbamoyl phosphate. 2 ATP + Ammonia + CO2 + H2O <=> 2 ADP + Orthophosphate + Carbamoyl phosphate (R00149, EC 6.3.4.16). Catalysed by carbamoyl-phosphate synthase (ammonia): cps1 (121523069).
- Ammonia => L-Glutamine. ATP + L-Glutamate + Ammonia <=> ADP + Orthophosphate + L-Glutamine (R00253, EC 6.3.1.2). Catalysed by glutamine synthetase: glulb (121512585), 121520460, 121524662.
- L-Glutamate <=> Ammonia. L-Glutamate + NAD+ + H2O <=> 2-Oxoglutarate + Ammonia + NADH + H+ (R00243, EC 1.4.1.3). Catalysed by glutamate dehydrogenase (NAD(P)+): 121510820, glud1b (121528171).
- L-Glutamate <=> Ammonia. L-Glutamate + NADP+ + H2O <=> 2-Oxoglutarate + Ammonia + NADPH + H+ (R00248, EC 1.4.1.3). Catalysed by glutamate dehydrogenase (NAD(P)+): 121510820, glud1b.
- CO2 => HCO3-. HCO3- + H+ <=> CO2 + H2O (R10092, EC 4.2.1.1). Catalysed by carbonic anhydrase: ca14 (121513445), ca12 (121514521), ca7 (121514774), ca5a (121515545), ca6 (121517881), car15 (121525595); carbonic anhydrase 2: ca8 (121519803), 121527616; carbonic anhydrase 4: ca4a (121518424), 121519231, ca4b (121521230), 121528715, 121528716.
